spermatogenic failure 29
Mus musculus, Rat Genome Database disease ontology annotations

A spermatogenic failure characterized by nonobstructive azoospermia or oligozoospermia, immotile sperm, and sperm acrosome and head-neck junction abnormalities that has material basis in homozygous or compound geterozygous mutation in the SPINK2 gene on chromosome 4q12.

Identifier: DOID:0111930
Synonyms: SPGF29
Parent terms: is a autosomal recessive disease; is a spermatogenic failure
Evidence codes: ISO sequence orthology

Genes annotated directly (1):
- Spink2 (serine peptidase inhibitor, Kazal type 2): ISO from OMIM; ISO from ClinVar PMID:25741868
